EMBL GEMs Streptomyces radiopugnans CGMCC 4 3519, a genome-scale metabolic model of Streptomyces radiopugnans CGMCC 4 3519: subsystems with one or two reactions
The model file names no subsystems; reactions are grouped by the subsystem or pathway that their identifiers have in BiGG, VMH, KEGG or MetaCyc, so a group may be only a fragment of its pathway.

- ATP + 2 H+ + 2-Dehydro-D-gluconate => ADP + 6-Phospho-2-dehydro-D-gluconate in the cytosol. Dehydrogluconokinase (EC 2.7.1.13), encoded by WP_093661733.1.
- NADPH + 6-Phospho-2-dehydro-D-gluconate <=> 6-Phospho-D-gluconate + 2 H+ + NADP+ in the cytosol. Phosphogluconate 2 dehydrogenase (EC 1.1.1.43), encoded by WP_093663298.1.
Subsystem: Glycolysis

- CoA + 3-Oxoadipyl-CoA => Acetyl-CoA + Succinyl-CoA in the cytosol. 3-oxoadipyl-CoA thiolase (EC 2.3.1.174), encoded by WP_093663150.1.
Subsystem: Benzoate degradation

- N-Acetyl-D-glucosamine 6-phosphate <=> N-Acetyl-D-glucosamine 1-phosphate in the cytosol. Phosphoacetylglucosamine mutase (EC 5.4.2.3), encoded by WP_093660651.1.
Subsystem: Aminosugars metabolism

- ATP + CoA + Propionate (n-C3:0) => AMP + Propanoyl-CoA + Diphosphate in the cytosol. Acetyl-CoA synthase (propionate) (EC 6.2.1.17), encoded by WP_093654908.1 or WP_093657469.1.
- ATP + Bicarbonate + Propanoyl-CoA => ADP + H+ + (S)-Methylmalonyl-CoA + Phosphate in the cytosol. Propionyl-CoA carboxylase (EC 6.4.1.3), encoded by WP_093663447.1 or (WP_093654259.1 and WP_093659831.1) or (WP_093659829.1 and WP_093659831.1) or (WP_093659829.1 and WP_093661668.1).
Subsystem: Propanoate metabolism

- DAMP + DATP <=> 2 DADP in the cytosol. Adenylate kinase (d form), encoded by WP_093660629.1.
- ATP + H+ + Sulfate => Adenosine 5'-phosphosulfate + Diphosphate in the cytosol. Sulfate adenylyltransferase (EC 2.7.7.4), encoded by WP_093660140.1 and WP_093660344.1.
Subsystem: Nucleotides

- Adenosine + GTP => AMP + GDP + H+ in the cytosol. Adenosine kinase, encoded by WP_093655763.1.
- Adenosine + DGTP => AMP + DGDP + H+ in the cytosol. Adenosine kinase, encoded by WP_093655763.1.
Subsystem: Purine synthesis

- 5-amino-1-(5-phospho-D-ribosyl)imidazole + 2 H+ => 4-Amino-5-hydroxymethyl-2-methylpyrimidine + Glycolaldehyde + Phosphate in the cytosol. 4 amino 5 hydroxymethyl 2 methylpyrimidine synthetase, encoded by WP_093657204.1.
Subsystem: Thiamine metabolism

- 5-amino-1-(5-phospho-D-ribosyl)imidazole + H2O => 4-Amino-5-hydroxymethyl-2-methylpyrimidine + Glycolaldehyde + 0.5 O2 + Phosphate in the cytosol. 4 amino 5 hydroxymethyl 2 methylpyrimidine synthetase, encoded by WP_093657204.1.
- Dethiobiotin + 2 Sulfur => Biotin + H+ + Hydrogen sulfide in the cytosol. Biotin synthase (EC 2.8.1.6), encoded by WP_093658330.1.
Subsystem: Coenzymes and prosthetic groups

- 5-amino-1-(5-phospho-D-ribosyl)imidazole + CO2 <=> 5-amino-1-(5-phospho-D-ribosyl)imidazole-4-carboxylate + H+ in the cytosol. Phosphoribosylaminoimidazole carboxylase (EC 4.1.1.21), encoded by (WP_093660982.1 and WP_093660984.1) or (WP_093660982.1 and WP_093661031.1).
Subsystem: IMP Biosynthesis

- 2-Demethylmenaquinone 8 + S-Adenosyl-L-methionine + H+ => S-Adenosyl-L-homocysteine + Menaquinol 8 in the cytosol. S-adenosylmethione:2-demthylmenaquinone methyltransferase (menaquinone 8), encoded by WP_093660448.1.
Subsystem: Ubiquinone Biosynthesis

- ATP [cytosol] + H2O [cytosol] + L-Arginine [extracellular space] => ADP [cytosol] + L-Arginine [cytosol] + H+ [cytosol] + Phosphate [cytosol]. L-arginine transport via ABC system (EC 3.6.3.21), encoded by WP_093654189.1 and WP_093654193.1 and WP_093662625.1.
- ATP [cytosol] + H2O [cytosol] + L-Threonine [extracellular space] => ADP [cytosol] + H+ [cytosol] + Phosphate [cytosol] + L-Threonine [cytosol]. L-threonine transport via ABC system, encoded by WP_093655306.1 and WP_093655805.1 and WP_093655807.1 and WP_093658803.1 and WP_093660049.1.
Subsystem: ATP-driven transport

- Betaine aldehyde + H2O + NAD+ => Glycine betaine + 2 H+ + NADH in the cytosol. Betaine-aldehyde dehydrogenase (EC 1.2.1.8), encoded by WP_093661535.1.
- Glycine + H+ + Lipoylprotein => CO2 + S Aminomethyldihydrolipoylprotein in the cytosol. Glycine-cleavage complex (EC 1.4.4.2), encoded by WP_093658529.1.
Subsystem: Glycine, serine and threonine metabolism

- Betaine aldehyde + H2O + NADP+ => Glycine betaine + 2 H+ + NADPH in the cytosol. Betaine-aldehyde dehydrogenase (EC 1.2.1.8), encoded by WP_093661535.1.
Subsystem: Alternate Carbon and Nitrogen source, Amines and Polyamines Metabolism

- Choline + NAD+ => Betaine aldehyde + H+ + NADH in the cytosol. Choline dehydrogenase (EC 1.1.1.1), encoded by WP_093661537.1.
- H+ + Ammonium hydroxide <=> H2O + Ammonium in the cytosol. NH4OH dissociation, no gene assigned.
Subsystem: Other Amino Acid Metabolism

- CTP + H+ + H2O => Ammonium + UTP in the cytosol. DCTP deaminase (EC 3.5.4.13), encoded by WP_093657735.1.
- DUMP + H+ + 5,10-Methylenetetrahydrofolate + NADPH => DTMP + NADP+ + 5,6,7,8-Tetrahydrofolate in the cytosol. Thymidylate synthase (FAD dependent) (EC 2.1.1.148), encoded by WP_093662285.1.
Subsystem: Pyrimidine metabolism

- Dihydroneopterin => Glycolaldehyde + 2 Amino 4 hydroxy 6 hydroxymethyl 7 8 dihydropteridine in the cytosol. Dihydroneopterin aldolase, no gene assigned.
- Chorismate + Ammonium => 4-amino-4-deoxychorismate + H2O in the cytosol. PABB (EC 2.6.1.85), encoded by WP_093662474.1.
Subsystem: Folate biosynthesis

- (S)-Dihydroorotate + Menaquinone 6 <=> Orotate + Menaquinol 6 in the cytosol. DHORD3 (EC 1.3.3.1), encoded by WP_093656856.1.
Subsystem: UTP/CTP de novo Synthesis

- CoA + 2 H2O + 1,2-Dihydroxy-1,2-dihydrophenylacetyl-CoA => (3S)-3-Hydroxyadipyl-CoA + Acetyl-CoA + H+ + H2 in the cytosol. 1,2-Dihydroxy-1,2-dihydrophenylacetyl-CoA Hydratase/Isomerase/Ketothiolase complex, encoded by WP_093661429.1 and WP_093662910.1 and WP_093663150.1.
Subsystem: Phenylacetyl-CoA pathway

- GTP + 3 H2O => Formate + 2 H+ + Diphosphate + 2 5 Diamino 6 hydroxy 4 5 phosphoribosylamino pyrimidine in the cytosol. GTP cyclohydrolase II, encoded by WP_093656618.1.
- H+ + H2O + 2 5 Diamino 6 hydroxy 4 5 phosphoribosylamino pyrimidine => 5-Amino-6-(5'-phosphoribosylamino)uracil + Ammonium in the cytosol. Diaminohydroxyphosphoribosylaminopyrimidine deaminase, encoded by WP_093656850.1.
Subsystem: Riboflavin metabolism

- 124 H2O + Celluose (n=500 repeating units, beta-1,4 glc) => 125 Cellulose (n=4 repeating units) in the extracellular space. Endoglucanase (beta-1,4 glc) (extracellular), encoded by WP_093662591.1.
Subsystem: Cellulose Metabolism

- Formate + NAD+ => CO2 + NADH in the cytosol. Formate dehydrogenase (EC 1.2.1.2), encoded by WP_093655312.1 and WP_093656254.1.
Subsystem: Methane metabolism

- CO2 + H+ + Ferredoxin (reduced form 4:2) => Formate + Ferredoxin (oxidized form 4:2) in the cytosol. Formate Dehydrogenase(Ferredoxin dependent), encoded by WP_093662905.1.
Subsystem: Wood Ljungadhl Pathway

- 2 Flavodoxin reduced + H+ + NADH + 2 NADP+ <=> 2 Flavodoxin semi oxidized + NAD+ + 2 NADPH in the cytosol. Flavodoxin : nadp reductase, no gene assigned.
- 2 H+ [cytosol] + H2 [cytosol] + Menaquinone 8 [cytosol] => Menaquinol 8 [cytosol] + 2 H+ [extracellular space]. Hydrogenase (menaquinone8: 2 protons), encoded by WP_093658188.1 and WP_093658190.1.
Subsystem: Energy Metabolism

- H+ + NADP+ + 2 Reduced ferredoxin <=> NADPH + 2 Oxidized ferredoxin in the cytosol. Ferredoxin---NADP+ reductase (EC 1.18.1.2), no gene assigned.
- H+ + NADPH + 0.5 O2 => H2O + NADP+ in the cytosol. Mehler reaction (EC 1.6.3.2), encoded by WP_093658877.1.
Subsystem: Photosynthesis

- NADP+ + Reduced ferredoxin <=> H+ + NADPH + Oxidized ferredoxin in the cytosol. FRDO (EC 1.18.1.2), encoded by WP_093660494.1 and WP_093660496.1.
Subsystem: Respiratory chain

- 5,6,7,8-Tetrahydrofolate + S Aminomethyldihydrolipoylprotein => 5,10-Methylenetetrahydrofolate + Ammonium + Dihydrolipolprotein in the cytosol. Glycine cleavage complex (EC 2.1.2.10), encoded by WP_093661809.1.
Subsystem: One carbon pool by folate

- Glycolate + O2 => Glyoxylate + Hydrogen peroxide in the cytosol. Glycolate oxidase (EC 1.1.3.15), encoded by WP_093654519.1 or WP_093658692.1.
- Glyoxylate + H2O + NAD+ => 2 H+ + NADH + Oxalate in the cytosol. Glyoxylate oxidase, encoded by WP_093661654.1.
Subsystem: Glyoxylate and dicarboxylate metabolism

- ATP + (R)-Glycerate => 3-Phospho-D-glycerate + ADP + H+ in the cytosol. Glycerate kinase (EC 2.7.1.31), encoded by WP_093660051.1.
- Glyoxylate + H+ + NADH => Glycolate + NAD+ in the cytosol. Glycolate dehydrogenase (NAD) (EC 1.1.1.79), encoded by WP_093659882.1.
Subsystem: Glyoxylate Metabolism

- (R)-S-Lactoylglutathione <=> Reduced glutathione + Methylglyoxal in the cytosol. Glyoxalase I; Ni-dependent (EC 4.4.1.5), encoded by WP_093654901.1.
Subsystem: Calvin cycle/Pentose phosphate pathway

- 2 Reduced glutathione + Hydrogen peroxide => Oxidized glutathione + 2 H2O in the cytosol. Glutathione peridoxase (EC 1.11.1.9), encoded by WP_093663120.1.
Subsystem: Glutathione metabolism

- Hydroxymethylglutaryl CoA => Acetoacetate + Acetyl-CoA in the cytosol. Hydroxymethylglutaryl-CoA lyase (EC 4.1.3.4), encoded by WP_093654255.1.
Subsystem: Terpenoid backbone biosynthesis

- Potassium [cytosol] + H+ [extracellular space] => H+ [cytosol] + Potassium [extracellular space]. Potassium transport out via proton antiport, encoded by WP_093654649.1 or WP_093655990.1 or WP_093655992.1 or WP_093656718.1 or WP_093659561.1.
- Nitrite [cytosol] => Nitrite [extracellular space]. Nitrite transport, extracellular, encoded by WP_093654098.1.
Subsystem: Channel-type facilitator

- H2O + Laminaribiose => 2 D-Glucose in the cytosol. Laminaribiase, encoded by WP_093654599.1 or WP_093662195.1.
- 14 H2O + Laminarin (n=30 repeat units, beta -1,3 glc) => 15 Laminaribiose in the extracellular space. Laminarinase (extracellular), encoded by WP_093656762.1.
Subsystem: Laminarine Metabolism

- D-Glucose 6-phosphate => 1D-myo-Inositol 1-phosphate in the cytosol. Myo Inositol 1 phosphate synthase (EC 5.5.1.4), encoded by WP_093657158.1.
Subsystem: Inositol phosphate metabolism

- Maltoheptaose => Maltooligosyltrehalose in the cytosol. MOTS, encoded by WP_093660156.1.
- H2O + Maltooligosyltrehalose => Maltopentaose + Trehalose in the cytosol. MOTH, encoded by WP_093660162.1.
Subsystem: Sugar Metabolism

- ATP + Deamino-NAD+ + L-Glutamine + H2O => AMP + L-Glutamate + H+ + NAD+ + Diphosphate in the cytosol. Nicotinate-mononucleotide adenylyltransferase (EC 6.3.5.1), encoded by WP_093654960.1.
- H2O + NMN => Phosphate + N Ribosylnicotinamide C11H15N2O5 in the cytosol. Nicotinamide ribonucleotide phosphohydrolase (EC 3.1.3.5), no gene assigned.
Subsystem: NAD Metabolism

- H+ + Nicotinate + 5-Phospho-alpha-D-ribose 1-diphosphate => Nicotinate D-ribonucleotide + Diphosphate in the cytosol. NAPRTase (EC 2.4.2.11), encoded by WP_093656842.1.
Subsystem: Nicotinate and nicotinamide metabolism

- ATP + IDP => ADP + ITP in the cytosol. Nucleoside diphosphate kinase  ATPIDP (EC 2.7.4.6), encoded by WP_093654464.1.
Subsystem: Purine metabolism

- H+ + Ammonia <=> Ammonium in the cytosol. Ammomnium proton dissociation, spontaneous (no gene).
Subsystem: Other

- ATP + H2O => ADP + H+ + Phosphate in the cytosol. Nucleoside-triphosphatase (ATP) (EC 3.6.4.9), encoded by WP_093660120.1 or WP_093661355.1 or WP_093662587.1 or WP_093662746.1.
- ATP + H2O => ADP + H+ + Phosphate in the cytosol. ATP maintenance requirement (EC 3.6.1.15, 3.6.1.3, 3.6.1.5), spontaneous (no gene).
Subsystem: Biomass and maintenance functions

- Nitrate + Reduced thioredoxin => H2O + Nitrite + Oxidized thioredoxin in the cytosol. NTRARz, encoded by WP_093661175.1.
Subsystem: Nitrite metabolism

- Phenylacetic acid [extracellular space] <=> Phenylacetic acid [periplasm]. Phenylacetic acid transport via outer membrane porin, encoded by WP_093655612.1.
Subsystem: Aromatic Acid Breakdown

- H+ + Pyruvate + Lipoamide => CO2 + S-Acetyldihydrolipoamide in the cytosol. Pyruvate dehydrogenase (lipoamide) (EC 1.2.4.1), encoded by WP_093657035.1 and WP_093657057.1.
- CoA + S-Acetyldihydrolipoamide <=> Acetyl-CoA + Dihydrolipoamide in the cytosol. Pyruvate dehydrogenase (dihydrolipoamide) reversible (EC 2.3.1.12), encoded by WP_093657033.1.
Subsystem: Gluconeogenesis

- H2 + O2 + Phenylacetyl-CoA => 1,2-Dihydroxy-1,2-dihydrophenylacetyl-CoA in the cytosol. Phenylacetyl-CoA oxygenase/reductase, encoded by (WP_093657069.1 and WP_093657071.1 and WP_093657073.1 and WP_093657075.1 and WP_093657077.1) or (WP_093657069.1 and WP_093657071.1 and WP_093657075.1 and WP_093657077.1 and WP_093662785.1).
Subsystem: Phenylalanine metabolism

- ATP + Diphosphate => ADP + Inorganic triphosphate in the cytosol. Polyphosphate kinase, encoded by WP_093658793.1 or WP_093659689.1.
- ATP + Phosphate => ADP + Diphosphate in the cytosol. Polyphosphate kinase, encoded by WP_093659689.1.
Subsystem: Respiration

- D-4'-Phosphopantothenate + ATP + L-Cysteine => N-((R)-4-Phosphopantothenoyl)-L-cysteine + AMP + H+ + Diphosphate in the cytosol. 4'-Phosphopantothenate:L-cysteine ligase (EC 6.3.2.5), encoded by WP_093656667.1.
Subsystem: CoA Biosynthesis

- O2 + Pyridoxine => Hydrogen peroxide + Pyridoxal in the cytosol. Pyridoxine oxidase (EC 1.4.3.5), encoded by WP_093659225.1.
Subsystem: Vitamin B6 metabolism

- 2 Hydrogen peroxide + Pyridoxamine => 2 H2O + Ammonium + 0.5 O2 + Pyridoxal in the cytosol. Pyridoxal oxidase (EC 1.4.3.5), encoded by WP_093659225.1.
Subsystem: Pyridoxine Metabolism

- H2O + Raffinose => D-Fructose + Melibiose in the cytosol. Raffinose hydrolyzing enzyme (EC 3.2.1.26), encoded by WP_093655757.1.
Subsystem: Raffinose Metabolism

- H2O + Raffinose => D-Fructose + Melibiose in the periplasm. Raffinose hydrolase (EC 3.2.1.26), encoded by WP_093655757.1.
Subsystem: Alternate Carbon source

- H+ [extracellular space] + D-Sorbitol [extracellular space] => H+ [cytosol] + D-Sorbitol [cytosol]. D sorbitol transport in via proton symport, no gene assigned.
Subsystem: Secondary transporters

- Fe2+ + Sirohydrochlorin 2 => 2 H+ + Siroheme in the cytosol. SHCHF2, encoded by WP_093662462.1.
Subsystem: Cofactor Metabolism

- D-Fructose 6-phosphate + UDPglucose => H+ + Sucrose 6-phosphate + UDP in the cytosol. Sucrose phosphate synthase (EC 2.4.1.14), no gene assigned.
Subsystem: Glycogen and sucrose metabolism

- H+ + NADPH + Succinyl-CoA <=> CoA + NADP+ + Succinic semialdehyde in the cytosol. Succinyl-coA reductase (NADPH) (EC 1.2.1.76), encoded by WP_093662193.1.
Subsystem: Oxidoreduction of electron transfer metabolites

- Hydrogen peroxide + Reduced thioredoxin => 2 H2O + Oxidized thioredoxin in the cytosol. Hydrogen peroxide reductase (thioredoxin) (EC 1.11.1.16), encoded by WP_093663120.1 or (WP_093654169.1 and WP_093657781.1) or (WP_093654169.1 and WP_093659322.1) or (WP_093659322.1 and WP_093661175.1).
Subsystem: Cofactor and Prosthetic Group Metabolism

- 2-Oxoglutarate + L-Tryptophan <=> L-Glutamate + Indolepyruvate in the cytosol. Tryptophan transaminase (EC 2.6.1.27), encoded by WP_093663027.1 or WP_093663266.1.
Subsystem: Tryptophan metabolism